Molybdopterin biosynthesis in Aedes aegypti

Class: Cofactor biosynthesis. Proteins placed by automatic annotation (unreviewed entries).

Member: molybdopterin molybdotransferase (EC 2.10.1.1); molybdopterin adenylyltransferase (EC 2.7.7.75). Genes: 5571587 (A0A6I8TBR3)
  adenylyl-molybdopterin + molybdate = Mo-molybdopterin + AMP + H(+) [RHEA:35047]
  molybdopterin + ATP + H(+) = adenylyl-molybdopterin + diphosphate [RHEA:31331]
Member: cyclic pyranopterin monophosphate synthase (EC 4.6.1.17). Genes: 5567757 (Q17Q71)
  (8S)-3',8-cyclo-7,8-dihydroguanosine 5'-triphosphate = cyclic pyranopterin phosphate + diphosphate [RHEA:49580]
